Pathway: Exopolysaccharide biosynthesis - Dermabacter hominis
KEGG pathway dhm00543
Organism: Dermabacter hominis (Prokaryotes > Bacteria > Actinomycetota > Dermabacter)
Projected from a reference pathway through KEGG orthologs, so not all of it need apply to this organism.
Class: Metabolism > Glycan biosynthesis and metabolism

Genes:
- CYJ49_009720: MraY family glycosyltransferase [K02851; EC 2.7.8.33, 2.7.8.35]
